# Vesicle trafficking > post-Golgi trafficking > vesicle tethering > RAB-GTPase membrane association > RAB-GDI displacement factor (GDF) activities > H-class Rab-GDF protein

Organism: Zostera marina
Source: MapMan bin assignment (PLAZA 5.0)

Genes assigned to this bin (1):
- Zosma05g30460

Identifier: 22.3.4.4.3.3
Parent bin: Vesicle trafficking > post-Golgi trafficking > vesicle tethering > RAB-GTPase membrane association > RAB-GDI displacement factor (GDF) activities
